A KEGG organism pathway
Organism: Porphyrobacter sp. LM 6 (Prokaryotes > Bacteria > Alphaproteobacteria > Porphyrobacter)
The steps and any description are KEGG's general ones. This genome's genes are matched to them by orthology.

[Reaction sequence 1 (genes listed for only part of it)]
1. D-Erythrose 4-phosphate <=> 4-Phospho-D-erythronate. Reaction R01825. No gene is listed for this step.
2. 4-Phospho-D-erythronate <=> 2-Oxo-3-hydroxy-4-phosphobutanoate. Reaction R04210. No gene is listed for this step.
3. 2-Oxo-3-hydroxy-4-phosphobutanoate <=> O-Phospho-4-hydroxy-L-threonine. O-Phospho-4-hydroxy-L-threonine + 2-Oxoglutarate <=> 2-Oxo-3-hydroxy-4-phosphobutanoate + L-Glutamate (R05085, EC 2.6.1.52). Catalysed by phosphoserine aminotransferase: BG023_111327.
4. O-Phospho-4-hydroxy-L-threonine => 2-Amino-3-oxo-4-phosphonooxybutyrate. O-Phospho-4-hydroxy-L-threonine + NAD+ <=> 2-Amino-3-oxo-4-phosphonooxybutyrate + NADH + H+ (R05681, EC 1.1.1.262). Catalysed by 4-hydroxythreonine-4-phosphate dehydrogenase: BG023_112444.
5. 2-Amino-3-oxo-4-phosphonooxybutyrate => 3-Amino-2-oxopropyl phosphate. 2-Amino-3-oxo-4-phosphonooxybutyrate <=> 3-Amino-2-oxopropyl phosphate + CO2 (R07406, EC 1.1.1.262). Catalysed by 4-hydroxythreonine-4-phosphate dehydrogenase: BG023_112444.
6. 3-Amino-2-oxopropyl phosphate => Pyridoxine phosphate. 3-Amino-2-oxopropyl phosphate + 1-Deoxy-D-xylulose 5-phosphate <=> Pyridoxine phosphate + Orthophosphate + 2 H2O (R05838, EC 2.6.99.2). Catalysed by pyridoxine 5-phosphate synthase: BG023_111452.
7. Pyridoxine phosphate => Pyridoxal phosphate. Pyridoxine phosphate + Oxygen <=> Hydrogen peroxide + Pyridoxal phosphate (R00278, EC 1.4.3.5). Catalysed by pyridoxamine 5'-phosphate oxidase: BG023_111500, BG023_11500.

[Further reactions]
  O-Phospho-4-hydroxy-L-threonine => 4-Hydroxy-L-threonine. O-Phospho-4-hydroxy-L-threonine + H2O <=> 4-Hydroxy-L-threonine + Orthophosphate (R05086, EC 4.2.3.1). Catalysed by threonine synthase: BG023_111462.
  Pyridoxine <=> Pyridoxal. Pyridoxine + Oxygen <=> Pyridoxal + Hydrogen peroxide (R01711, EC 1.4.3.5). Catalysed by pyridoxamine 5'-phosphate oxidase: BG023_111500, BG023_11500.
  Pyridoxamine phosphate => Pyridoxal phosphate. Pyridoxamine phosphate + H2O + Oxygen <=> Pyridoxal phosphate + Ammonia + Hydrogen peroxide (R00277, EC 1.4.3.5). Catalysed by pyridoxamine 5'-phosphate oxidase: BG023_111500, BG023_11500.
  Pyridoxamine <=> Pyridoxal. Pyridoxamine + H2O + Oxygen <=> Pyridoxal + Ammonia + Hydrogen peroxide (R01710, EC 1.4.3.5). Catalysed by pyridoxamine 5'-phosphate oxidase: BG023_111500, BG023_11500.

[Compounds on the reference map, across all species]
Pyridoxal phosphate; L-Glutamine; D-Ribose 5-phosphate; D-Glyceraldehyde 3-phosphate; Succinate semialdehyde; Pyridoxal; Glycolaldehyde; D-Erythrose 4-phosphate; Pyridoxine; Pyridoxamine; Pyridoxine phosphate; Pyridoxamine phosphate; 4-Pyridoxate; 4-Pyridoxolactone; 2-(Acetamidomethylene)succinate; 3-Hydroxy-2-methylpyridine-5-carboxylate; 4-Phospho-D-erythronate; 2-(Hydroxymethyl)-4-oxobutanoate; 3-Hydroxy-2-methylpyridine-4,5-dicarboxylate; 2-(Hydroxymethyl)-3-(acetamidomethylene)succinate; 3-Hydroxy-4-hydroxymethyl-2-methylpyridine-5-carboxylate; 2-Methyl-3-hydroxy-5-formylpyridine-4-carboxylate; Isopyridoxal; 5-Pyridoxolactone; 2-Oxo-3-hydroxy-4-phosphobutanoate; O-Phospho-4-hydroxy-L-threonine; 4-Hydroxy-L-threonine; 2-Amino-3-oxo-4-phosphonooxybutyrate; 3-Amino-2-oxopropyl phosphate

Name of this pathway: Vitamin B6 metabolism - Porphyrobacter sp. LM 6
KEGG pathway porl00750
Class: Metabolism > Metabolism of cofactors and vitamins

[Related pathways]
  Glycolysis / Gluconeogenesis; Pentose phosphate pathway; Glyoxylate and dicarboxylate metabolism; Butanoate metabolism; Thiamine metabolism
